# Os01g0265100
Organism: Oryza sativa Japonica Group

Receptors in cell-cell communication lists:
C7J409: listed by PlantPhoneDB; from orthologs
Os01g0364100: listed by PlantPhoneDB; from orthologs
Os02g0111600: listed by PlantPhoneDB; from orthologs
Os02g0807800: listed by PlantPhoneDB; from orthologs
Os03g0225700: listed by PlantPhoneDB; from orthologs
Os06g0170100: listed by PlantPhoneDB; from orthologs
Os06g0705200: listed by PlantPhoneDB; from orthologs
Os09g0561600: listed by PlantPhoneDB; from orthologs
Os09g0562600: listed by PlantPhoneDB; from orthologs
Q0DJ78: listed by PlantPhoneDB; from orthologs
Q0J111: listed by PlantPhoneDB; from orthologs
Q0J4N7: listed by PlantPhoneDB; from orthologs
Q0J9H6: listed by PlantPhoneDB; from orthologs
Q5VSC1: listed by PlantPhoneDB; from orthologs
Q5W6V9: listed by PlantPhoneDB; from orthologs
Q5Z8A9: listed by PlantPhoneDB; from orthologs
Q5Z8U0: listed by PlantPhoneDB; from orthologs
Q653C0: listed by PlantPhoneDB; from orthologs
Q653D0: listed by PlantPhoneDB; from orthologs
Q653D1: listed by PlantPhoneDB; from orthologs
Q6K1S9: listed by PlantPhoneDB; from orthologs
Q6K4J3: listed by PlantPhoneDB; from orthologs
Q6L479: listed by PlantPhoneDB; from orthologs
Q6Z8Y6: listed by PlantPhoneDB; from orthologs
Q6ZK05: listed by PlantPhoneDB; from orthologs
Q6ZK06: listed by PlantPhoneDB; from orthologs
Q7XKV8: listed by PlantPhoneDB; from orthologs
Q7XMP2: listed by PlantPhoneDB; from orthologs
Q84SY9: listed by PlantPhoneDB; from orthologs